MapMan bin: DNA damage response > homologous recombination repair (HR) > Smc5-Smc6 complex > NSE5-NSE6 subcomplex > component NSE6/SNI1
Species: Helianthus annuus
Database: MapMan bin assignment (PLAZA 5.0)
Identifier: 14.3.6.3.2
Parent bin: DNA damage response > homologous recombination repair (HR) > Smc5-Smc6 complex > NSE5-NSE6 subcomplex

Genes assigned to this bin (1):
- HanXRQChr11g0327231
